Organism: Hippea maritima DSM 10411. Proteins placed by automatic annotation (unreviewed entries).

Sub-pathway: spermidine from putrescine
Step 1 of 1: spermidine synthase (EC 2.5.1.16). Genes: speE (Hipma_1529, F2LTV9)
  S-adenosyl 3-(methylsulfanyl)propylamine + putrescine = S-methyl-5'-thioadenosine + spermidine + H(+) [RHEA:12721]

Pathway: spermidine biosynthesis (amine and polyamine biosynthesis) in Hippea maritima DSM 10411.
